Organism: Vreelandella zhuhanensis. Proteins placed by automatic annotation (unreviewed entries).

Member: phosphogluconate dehydratase (EC 4.2.1.12). Genes: edd (GPM19_10055, A0A7X3KQJ2)
  6-phospho-D-gluconate = 2-dehydro-3-deoxy-6-phospho-D-gluconate + H2O [RHEA:17277]

Pathway: Entner-Doudoroff pathway (carbohydrate metabolism) in Vreelandella zhuhanensis.
